Chromatin organisation > nucleosome remodeling > SWI/SNF chromatin remodeling complexes > BAF-type modules
Chlamydomonas reinhardtii, MapMan bin assignment (PLAZA 5.0)

Identifier: 12.4.1.2
Parent bin: Chromatin organisation > nucleosome remodeling > SWI/SNF chromatin remodeling complexes
Child terms with annotated genes: Chromatin organisation > nucleosome remodeling > SWI/SNF chromatin remodeling complexes > BAF-type modules > component GLTSCR (1)

Chromatin organisation > nucleosome remodeling > SWI/SNF chromatin remodeling complexes > BAF-type modules > component GLTSCR (1):
CHLRE_17g715100v5
